Psychrobacter_glaciei_A18_bc62__testmultiplegenomes_RAST_fbamodel_SEED_model (TheMEMOLab/SalmonMicrobialGenomeAtlas_SMGA): Reactions with no subsystem (part 3 of 3)
Organism: Psychrobacter glaciei
293 reactions and 235 genes.

reaction | equation | compartment | EC | gene rule | PMID
rxn00058_c0: Ferrocytochrome-c:oxygen oxidoreductase | O2 + 4 H+ + 4 Cytochrome c2+ => 2 H2O + 4 Cytochrome c3+ | cytosol_0 | 1.7.2.1, 1.9.3.1 | Psychrobacter_glaciei_A18_bc62__testmultiplegenomes.RAST.CDS.2406 | -
rxn05381_c0: 14-methyl-3-hydroxy-hexa-decanoyl-ACP hydro-lyase | 14-methyl-3-hydroxy-hexa-decanoyl-ACP <=> H2O + 14-methyl-trans-hexa-dec-2-enoyl-ACP | cytosol_0 | 4.2.1.0 | Psychrobacter_glaciei_A18_bc62__testmultiplegenomes.RAST.CDS.524 | -
rxn05438_c0: 14-methyl-trans-hexa-dec-2-enoyl-ACP:NAD+ oxidoreductase (A-specific) | NADH + H+ + 14-methyl-trans-hexa-dec-2-enoyl-ACP => NAD + 14-methyl-hexa-decanoyl-ACP | cytosol_0 | 1.3.1.0 | Psychrobacter_glaciei_A18_bc62__testmultiplegenomes.RAST.CDS.1022 | -
rxn05735_c0: aldehyde dehydrogenase (aminoacetaldehyde, NAD) | H2O + NAD + Aminoacetaldehyde => NADH + Glycine + 2 H+ | cytosol_0 | - | Psychrobacter_glaciei_A18_bc62__testmultiplegenomes.RAST.CDS.928 or Psychrobacter_glaciei_A18_bc62__testmultiplegenomes.RAST.CDS.476 or Psychrobacter_glaciei_A18_bc62__testmultiplegenomes.RAST.CDS.1461 or Psychrobacter_glaciei_A18_bc62__testmultiplegenomes.RAST.CDS.1499 or Psychrobacter_glaciei_A18_bc62__testmultiplegenomes.RAST.CDS.1316 | -
rxn12643_c0: aminopeptidase | H2O + Ala-Leu => L-Alanine + L-Leucine | cytosol_0 | 3.4.13.18 | Psychrobacter_glaciei_A18_bc62__testmultiplegenomes.RAST.CDS.2144 or Psychrobacter_glaciei_A18_bc62__testmultiplegenomes.RAST.CDS.1434 or (Psychrobacter_glaciei_A18_bc62__testmultiplegenomes.RAST.CDS.2662 or Psychrobacter_glaciei_A18_bc62__testmultiplegenomes.RAST.CDS.2663 or Psychrobacter_glaciei_A18_bc62__testmultiplegenomes.RAST.CDS.2661) | -
rxn05406_c0: 15-methyl-3-hydroxy-hexa-decanoyl-ACP hydro-lyase | 15-methyl-3-hydroxy-hexa-decanoyl-ACP <=> H2O + 15-methyl-trans-hexa-dec-2-enoyl-ACP | cytosol_0 | 4.2.1.0 | Psychrobacter_glaciei_A18_bc62__testmultiplegenomes.RAST.CDS.524 | -
rxn05444_c0: 15-methyl-trans-hexa-dec-2-enoyl-ACP:NAD+ oxidoreductase (A-specific) | NADH + H+ + 15-methyl-trans-hexa-dec-2-enoyl-ACP => NAD + 15-methyl-hexa-decanoyl-ACP | cytosol_0 | 1.3.1.0 | Psychrobacter_glaciei_A18_bc62__testmultiplegenomes.RAST.CDS.1022 | -
rxn05251_c0: FACOAL170(anteiso) | ATP + CoA + fa12 => PPi + AMP + fa12coa | cytosol_0 | 6.2.1.3 | Psychrobacter_glaciei_A18_bc62__testmultiplegenomes.RAST.CDS.753 or Psychrobacter_glaciei_A18_bc62__testmultiplegenomes.RAST.CDS.752 or Psychrobacter_glaciei_A18_bc62__testmultiplegenomes.RAST.CDS.1345 or Psychrobacter_glaciei_A18_bc62__testmultiplegenomes.RAST.CDS.2499 or Psychrobacter_glaciei_A18_bc62__testmultiplegenomes.RAST.CDS.2446 or Psychrobacter_glaciei_A18_bc62__testmultiplegenomes.RAST.CDS.116 or Psychrobacter_glaciei_A18_bc62__testmultiplegenomes.RAST.CDS.115 or Psychrobacter_glaciei_A18_bc62__testmultiplegenomes.RAST.CDS.1346 | -
rxn13782_c0: Protein biosynthesis | => Protein biosynthesis | cytosol_0 | - | (Psychrobacter_glaciei_A18_bc62__testmultiplegenomes.RAST.CDS.2017 and Psychrobacter_glaciei_A18_bc62__testmultiplegenomes.RAST.CDS.133 and Psychrobacter_glaciei_A18_bc62__testmultiplegenomes.RAST.CDS.2018 and Psychrobacter_glaciei_A18_bc62__testmultiplegenomes.RAST.CDS.220 and Psychrobacter_glaciei_A18_bc62__testmultiplegenomes.RAST.CDS.221 and Psychrobacter_glaciei_A18_bc62__testmultiplegenomes.RAST.CDS.2032 and Psychrobacter_glaciei_A18_bc62__testmultiplegenomes.RAST.CDS.2035 and Psychrobacter_glaciei_A18_bc62__testmultiplegenomes.RAST.CDS.2209 and Psychrobacter_glaciei_A18_bc62__testmultiplegenomes.RAST.CDS.2022 and (Psychrobacter_glaciei_A18_bc62__testmultiplegenomes.RAST.CDS.2810 or Psychrobacter_glaciei_A18_bc62__testmultiplegenomes.RAST.CDS.2811) and Psychrobacter_glaciei_A18_bc62__testmultiplegenomes.RAST.CDS.1857 and Psychrobacter_glaciei_A18_bc62__testmultiplegenomes.RAST.CDS.2929 and Psychrobacter_glaciei_A18_bc62__testmultiplegenomes.RAST.CDS.2029 and Psychrobacter_glaciei_A18_bc62__testmultiplegenomes.RAST.CDS.1705 and Psychrobacter_glaciei_A18_bc62__testmultiplegenomes.RAST.CDS.1047 and Psychrobacter_glaciei_A18_bc62__testmultiplegenomes.RAST.CDS.79 and Psychrobacter_glaciei_A18_bc62__testmultiplegenomes.RAST.CDS.2050 and Psychrobacter_glaciei_A18_bc62__testmultiplegenomes.RAST.CDS.2408 and Psychrobacter_glaciei_A18_bc62__testmultiplegenomes.RAST.CDS.2023 and Psychrobacter_glaciei_A18_bc62__testmultiplegenomes.RAST.CDS.1812 and Psychrobacter_glaciei_A18_bc62__testmultiplegenomes.RAST.CDS.24 and Psychrobacter_glaciei_A18_bc62__testmultiplegenomes.RAST.CDS.87 and Psychrobacter_glaciei_A18_bc62__testmultiplegenomes.RAST.CDS.2038 and Psychrobacter_glaciei_A18_bc62__testmultiplegenomes.RAST.CDS.2024 and Psychrobacter_glaciei_A18_bc62__testmultiplegenomes.RAST.CDS.1807 and Psychrobacter_glaciei_A18_bc62__testmultiplegenomes.RAST.CDS.2952 and Psychrobacter_glaciei_A18_bc62__testmultiplegenomes.RAST.CDS.2985 and Psychrobacter_glaciei_A18_bc62__testmultiplegenomes.RAST.CDS.2039 and Psychrobacter_glaciei_A18_bc62__testmultiplegenomes.RAST.CDS.812 and Psychrobacter_glaciei_A18_bc62__testmultiplegenomes.RAST.CDS.1811 and Psychrobacter_glaciei_A18_bc62__testmultiplegenomes.RAST.CDS.2037 and (Psychrobacter_glaciei_A18_bc62__testmultiplegenomes.RAST.CDS.1942 or Psychrobacter_glaciei_A18_bc62__testmultiplegenomes.RAST.CDS.1941) and Psychrobacter_glaciei_A18_bc62__testmultiplegenomes.RAST.CDS.2021 and Psychrobacter_glaciei_A18_bc62__testmultiplegenomes.RAST.CDS.86 and Psychrobacter_glaciei_A18_bc62__testmultiplegenomes.RAST.CDS.2026 and Psychrobacter_glaciei_A18_bc62__testmultiplegenomes.RAST.CDS.1475 and Psychrobacter_glaciei_A18_bc62__testmultiplegenomes.RAST.CDS.1805 and Psychrobacter_glaciei_A18_bc62__testmultiplegenomes.RAST.CDS.650 and Psychrobacter_glaciei_A18_bc62__testmultiplegenomes.RAST.CDS.2009 and Psychrobacter_glaciei_A18_bc62__testmultiplegenomes.RAST.CDS.463 and Psychrobacter_glaciei_A18_bc62__testmultiplegenomes.RAST.CDS.2025 and Psychrobacter_glaciei_A18_bc62__testmultiplegenomes.RAST.CDS.2197 and Psychrobacter_glaciei_A18_bc62__testmultiplegenomes.RAST.CDS.2030 and Psychrobacter_glaciei_A18_bc62__testmultiplegenomes.RAST.CDS.813 and (Psychrobacter_glaciei_A18_bc62__testmultiplegenomes.RAST.CDS.2016 or Psychrobacter_glaciei_A18_bc62__testmultiplegenomes.RAST.CDS.2015) and Psychrobacter_glaciei_A18_bc62__testmultiplegenomes.RAST.CDS.2031 and Psychrobacter_glaciei_A18_bc62__testmultiplegenomes.RAST.CDS.2049 and Psychrobacter_glaciei_A18_bc62__testmultiplegenomes.RAST.CDS.294 and Psychrobacter_glaciei_A18_bc62__testmultiplegenomes.RAST.CDS.2744 and (Psychrobacter_glaciei_A18_bc62__testmultiplegenomes.RAST.CDS.1353 or Psychrobacter_glaciei_A18_bc62__testmultiplegenomes.RAST.CDS.1352) and Psychrobacter_glaciei_A18_bc62__testmultiplegenomes.RAST.CDS.2871 and Psychrobacter_glaciei_A18_bc62__testmultiplegenomes.RAST.CDS.2019 and Psychrobacter_glaciei_A18_bc62__testmultiplegenomes.RAST.CDS.2926 and Psychrobacter_glaciei_A18_bc62__testmultiplegenomes.RAST.CDS.58 and Psychrobacter_glaciei_A18_bc62__testmultiplegenomes.RAST.CDS.80 and Psychrobacter_glaciei_A18_bc62__testmultiplegenomes.RAST.CDS.2950 and Psychrobacter_glaciei_A18_bc62__testmultiplegenomes.RAST.CDS.2953 and Psychrobacter_glaciei_A18_bc62__testmultiplegenomes.RAST.CDS.2734 and Psychrobacter_glaciei_A18_bc62__testmultiplegenomes.RAST.CDS.2951 and (Psychrobacter_glaciei_A18_bc62__testmultiplegenomes.RAST.CDS.2040 or Psychrobacter_glaciei_A18_bc62__testmultiplegenomes.RAST.CDS.2041) and Psychrobacter_glaciei_A18_bc62__testmultiplegenomes.RAST.CDS.295 and Psychrobacter_glaciei_A18_bc62__testmultiplegenomes.RAST.CDS.814 and Psychrobacter_glaciei_A18_bc62__testmultiplegenomes.RAST.CDS.2034 and Psychrobacter_glaciei_A18_bc62__testmultiplegenomes.RAST.CDS.2051 and Psychrobacter_glaciei_A18_bc62__testmultiplegenomes.RAST.CDS.2013 and (Psychrobacter_glaciei_A18_bc62__testmultiplegenomes.RAST.CDS.1804 or Psychrobacter_glaciei_A18_bc62__testmultiplegenomes.RAST.CDS.1803) and Psychrobacter_glaciei_A18_bc62__testmultiplegenomes.RAST.CDS.572 and Psychrobacter_glaciei_A18_bc62__testmultiplegenomes.RAST.CDS.2033 and Psychrobacter_glaciei_A18_bc62__testmultiplegenomes.RAST.CDS.2027 and Psychrobacter_glaciei_A18_bc62__testmultiplegenomes.RAST.CDS.2627 and Psychrobacter_glaciei_A18_bc62__testmultiplegenomes.RAST.CDS.2028 and Psychrobacter_glaciei_A18_bc62__testmultiplegenomes.RAST.CDS.2042 and Psychrobacter_glaciei_A18_bc62__testmultiplegenomes.RAST.CDS.2036) or Psychrobacter_glaciei_A18_bc62__testmultiplegenomes.RAST.CDS.2494 or Psychrobacter_glaciei_A18_bc62__testmultiplegenomes.RAST.CDS.2485 or Psychrobacter_glaciei_A18_bc62__testmultiplegenomes.RAST.CDS.85 or Psychrobacter_glaciei_A18_bc62__testmultiplegenomes.RAST.CDS.88 | -
rxn08442_c0: fatty-acid-CoA thioesterase (tetradecenoate) | H2O + Tetradecenoyl-CoA => CoA + 2 H+ + tetradecenoate | cytosol_0 | - | Psychrobacter_glaciei_A18_bc62__testmultiplegenomes.RAST.CDS.2968 | -
rxn09176_c0: polyphosphate kinase | ATP + Phosphate <=> ADP + PPi | cytosol_0 | 2.7.4.1 | Psychrobacter_glaciei_A18_bc62__testmultiplegenomes.RAST.CDS.423 | -
rxn05734_c0: aldehyde dehydrogenase (glyoxylate, NAD) | H2O + NAD + Glyoxalate <=> NADH + 2 H+ + Oxalate | cytosol_0 | - | Psychrobacter_glaciei_A18_bc62__testmultiplegenomes.RAST.CDS.1316 or Psychrobacter_glaciei_A18_bc62__testmultiplegenomes.RAST.CDS.1499 or Psychrobacter_glaciei_A18_bc62__testmultiplegenomes.RAST.CDS.1461 or Psychrobacter_glaciei_A18_bc62__testmultiplegenomes.RAST.CDS.928 or Psychrobacter_glaciei_A18_bc62__testmultiplegenomes.RAST.CDS.476 | -
rxn08073_c0: N-Acetyl-D-glucosamine(anhydrous)N-Acetylmuramyl-tripeptide amidase | H2O + N-Acetyl-D-glucosamine(anhydrous)N-Acetylmuramyl-tripeptide <=> L-alanine-D-glutamate-meso-2,6-diaminoheptanedioate + N-Acetyl-D-glucosamine(anhydrous)N-Acetylmuramic acid | cytosol_0 | - | Psychrobacter_glaciei_A18_bc62__testmultiplegenomes.RAST.CDS.240 or Psychrobacter_glaciei_A18_bc62__testmultiplegenomes.RAST.CDS.2431 | -
rxn08123_c0: anhydrous-N-Acetylmuramyl-tripeptide amidase | H2O + 1,6-anhydrous-N-Acetylmuramyl-tripeptide <=> L-alanine-D-glutamate-meso-2,6-diaminoheptanedioate + 1,6-anhydrous-N-Acetylmuramate | cytosol_0 | - | Psychrobacter_glaciei_A18_bc62__testmultiplegenomes.RAST.CDS.240 or Psychrobacter_glaciei_A18_bc62__testmultiplegenomes.RAST.CDS.2431 | -
rxn08136_c0: 1,6-anhydrous-N-Acetylmuramate kinase | H2O + ATP + 1,6-anhydrous-N-Acetylmuramate => ADP + MurNAc 6-phosphate | cytosol_0 | - | Psychrobacter_glaciei_A18_bc62__testmultiplegenomes.RAST.CDS.2984 | -
rxn08124_c0: anhydrous-N-Acetylmuramyl-tetrapeptide amidase | H2O + 1,6-anhydrous-N-Acetylmuramyl-tetrapeptide <=> L-alanine-D-glutamate-meso-2,6-diaminoheptanedioate-D-alanine + 1,6-anhydrous-N-Acetylmuramate | cytosol_0 | - | Psychrobacter_glaciei_A18_bc62__testmultiplegenomes.RAST.CDS.240 or Psychrobacter_glaciei_A18_bc62__testmultiplegenomes.RAST.CDS.2431 | -
rxn09360_c0: UDP-N-acetylmuramate:L-alanyl-gamma-D-glutamyl-meso-diaminopimelate-D-alanine ligase | ATP + UDP-MurNAc + L-alanine-D-glutamate-meso-2,6-diaminoheptanedioate-D-alanine => ADP + Phosphate + H+ + UDP-N-acetylmuramoyl-L-alanyl-D-gamma-glutamyl-meso-2,6-diaminopimelate-D-alanine | cytosol_0 | - | Psychrobacter_glaciei_A18_bc62__testmultiplegenomes.RAST.CDS.2681 | -
rxn10258_c0: isohexadecanoyl-Diacylglycerol kinase | ATP + 1,2-Diisohexadecanoyl-sn-glycerol => ADP + 1,2-diisohexadecanoyl-sn-glycerol 3-phosphate | cytosol_0 | 2.7.1.107 | Psychrobacter_glaciei_A18_bc62__testmultiplegenomes.RAST.CDS.1736 | -
rxn10225_c0: isohexadecanoyl-phosphatidate cytidylyltransferase | CTP + 1,2-diisohexadecanoyl-sn-glycerol 3-phosphate => PPi + H+ + CDP-1,2-diisohexadecanoylglycerol | cytosol_0 | 2.7.7.41 | Psychrobacter_glaciei_A18_bc62__testmultiplegenomes.RAST.CDS.1898 or Psychrobacter_glaciei_A18_bc62__testmultiplegenomes.RAST.CDS.519 | -
rxn08847_c0: Lysophospholipase L2 (2-acylglycerophosphoglycerol, n-C14:1) | H2O + 2-Acyl-sn-glycero-3-phosphoglycerol tetradec-7-enoyl => H+ + Glycerophosphoglycerol + tetradecenoate | cytosol_0 | 3.1.1.5 | Psychrobacter_glaciei_A18_bc62__testmultiplegenomes.RAST.CDS.1682 or Psychrobacter_glaciei_A18_bc62__testmultiplegenomes.RAST.CDS.503 | -
rxn08299_c0: diacylglycerol kinase (n-C18:0) | ATP + 1,2-Diacyl-sn-glycerol dioctadecanoyl => ADP + 1,2-dioctadecanoyl-sn-glycerol 3-phosphate | cytosol_0 | 2.7.1.107 | Psychrobacter_glaciei_A18_bc62__testmultiplegenomes.RAST.CDS.1736 | -
rxn08311_c0: CDP-diacylglycerol synthetase (n-C18:0) | CTP + 1,2-dioctadecanoyl-sn-glycerol 3-phosphate => PPi + H+ + CDP-1,2-dioctadecanoylglycerol | cytosol_0 | 2.7.7.41 | Psychrobacter_glaciei_A18_bc62__testmultiplegenomes.RAST.CDS.519 or Psychrobacter_glaciei_A18_bc62__testmultiplegenomes.RAST.CDS.1898 | -
rxn00066_c0: NADH:hydrogen-peroxide oxidoreductase | NADH + H2O2 + H+ => 2 H2O + NAD | cytosol_0 | 1.11.1.1 | Psychrobacter_glaciei_A18_bc62__testmultiplegenomes.RAST.CDS.194 or Psychrobacter_glaciei_A18_bc62__testmultiplegenomes.RAST.CDS.197 | -
rxn10253_c0: isoheptadecanoyl-Diacylglycerol kinase | ATP + 1,2-Diisoheptadecanoyl-sn-glycerol <=> ADP + 1,2-diisoheptadecanoyl-sn-glycerol 3-phosphate | cytosol_0 | 2.7.1.107 | Psychrobacter_glaciei_A18_bc62__testmultiplegenomes.RAST.CDS.1736 | -
rxn10220_c0: isoheptadecanoyl-phosphatidate cytidylyltransferase | CTP + 1,2-diisoheptadecanoyl-sn-glycerol 3-phosphate => PPi + H+ + CDP-1,2-diisoheptadecanoylglycerol | cytosol_0 | 2.7.7.41 | Psychrobacter_glaciei_A18_bc62__testmultiplegenomes.RAST.CDS.519 or Psychrobacter_glaciei_A18_bc62__testmultiplegenomes.RAST.CDS.1898 | -
rxn07979_c0: 3-hydroxyacyl-[acyl-carrier-protein] dehydratase (n-C18:0) | R-3-Hydroxyoctadecanoyl-acyl-carrierprotein- <=> H2O + trans-octadec-2-enoyl-[acyl-carrier protein] | cytosol_0 | 4.2.1.61 | Psychrobacter_glaciei_A18_bc62__testmultiplegenomes.RAST.CDS.524 | -
rxn08396_c0: enoyl-[acyl-carrier-protein] reductase (NADH) (n-C18:0) | NADH + H+ + trans-octadec-2-enoyl-[acyl-carrier protein] <=> NAD + Octadecanoyl-ACP | cytosol_0 | 1.3.1.9 | Psychrobacter_glaciei_A18_bc62__testmultiplegenomes.RAST.CDS.1022 | -
rxn05373_c0: 10-methyl-3-hydroxy-dodecanoyl-ACP hydro-lyase | 10-methyl-3-hydroxy-dodecanoyl-ACP <=> H2O + 10-methyl-trans-dodec-2-enoyl-ACP | cytosol_0 | 4.2.1.0 | Psychrobacter_glaciei_A18_bc62__testmultiplegenomes.RAST.CDS.524 | -
rxn05436_c0: 10-methyl-trans-dodec-2-enoyl-ACP:NAD+ oxidoreductase (A-specific) | NADH + H+ + 10-methyl-trans-dodec-2-enoyl-ACP => NAD + 10-methyl-dodecanoyl-ACP | cytosol_0 | 1.3.1.0 | Psychrobacter_glaciei_A18_bc62__testmultiplegenomes.RAST.CDS.1022 | -
rxn05460_c0: 3-Oxooctodecanoyl-ACP:malonyl-[acyl-carrier-protein] C-acyltransferase (decarboxylating) | hexadecanoyl-acp + Malonyl-acyl-carrierprotein- => CO2 + ACP + 3-Oxooctodecanoyl-ACP | cytosol_0 | 2.3.1.0 | Psychrobacter_glaciei_A18_bc62__testmultiplegenomes.RAST.CDS.76 or Psychrobacter_glaciei_A18_bc62__testmultiplegenomes.RAST.CDS.2983 | -
rxn05461_c0: 3-Hydroxyoctodecanoyl-ACP:NADP+ oxidoreductase | NADPH + H+ + 3-Oxooctodecanoyl-ACP <=> NADP + 3-Hydroxyoctodecanoyl-ACP | cytosol_0 | 1.1.1.0 | Psychrobacter_glaciei_A18_bc62__testmultiplegenomes.RAST.CDS.2007 | -
rxn05462_c0: trans-Octodec-2-enoyl-ACP hydro-lyase | 3-Hydroxyoctodecanoyl-ACP <=> H2O + trans-Octodec-2-enoyl-ACP | cytosol_0 | 4.2.1.0 | Psychrobacter_glaciei_A18_bc62__testmultiplegenomes.RAST.CDS.524 | -
rxn04132_c0: rxn04132 | H2O + 5-Hydroxyisourate => CO2 + H+ + (R)-Allantoin | cytosol_0 | - | unknown gene | -
rxn03990_c0: nitric oxide, NAD(P)H2:oxygen oxidoreductase | NADH + 2 O2 + 2 NO => NAD + H+ + 2 Nitrate | cytosol_0 | 1.14.12.17 | Psychrobacter_glaciei_A18_bc62__testmultiplegenomes.RAST.CDS.1601 | -
rxn10257_c0: anteisopentadecanoyl-Diacylglycerol kinase | ATP + 1,2-Dianteisopentadecanoyl-sn-glycerol <=> ADP + 1,2-dianteisopentadecanoyl-sn-glycerol 3-phosphate | cytosol_0 | 2.7.1.107 | Psychrobacter_glaciei_A18_bc62__testmultiplegenomes.RAST.CDS.1736 | -
rxn10224_c0: anteisopentadecanoyl-phosphatidate cytidylyltransferase | CTP + 1,2-dianteisopentadecanoyl-sn-glycerol 3-phosphate => PPi + H+ + CDP-1,2-dianteisopentadecanoylglycerol | cytosol_0 | 2.7.7.41 | Psychrobacter_glaciei_A18_bc62__testmultiplegenomes.RAST.CDS.519 or Psychrobacter_glaciei_A18_bc62__testmultiplegenomes.RAST.CDS.1898 | -
rxn08840_c0: Lysophospholipase L2 (2-acylglycerophosphoethanolamine, n-C14:1) | H2O + 2-Acyl-sn-glycero-3-phosphoethanolamine tetradec-7-enoyl => H+ + Glycerophosphoethanolamine + tetradecenoate | cytosol_0 | 3.1.1.5 | Psychrobacter_glaciei_A18_bc62__testmultiplegenomes.RAST.CDS.1682 or Psychrobacter_glaciei_A18_bc62__testmultiplegenomes.RAST.CDS.503 | -
rxn05247_c0: FACOAL140(ISO) | ATP + CoA + fa1 => PPi + AMP + fa1coa | cytosol_0 | 6.2.1.3 | Psychrobacter_glaciei_A18_bc62__testmultiplegenomes.RAST.CDS.753 or Psychrobacter_glaciei_A18_bc62__testmultiplegenomes.RAST.CDS.752 or Psychrobacter_glaciei_A18_bc62__testmultiplegenomes.RAST.CDS.2499 or Psychrobacter_glaciei_A18_bc62__testmultiplegenomes.RAST.CDS.1345 or Psychrobacter_glaciei_A18_bc62__testmultiplegenomes.RAST.CDS.1346 or Psychrobacter_glaciei_A18_bc62__testmultiplegenomes.RAST.CDS.115 or Psychrobacter_glaciei_A18_bc62__testmultiplegenomes.RAST.CDS.2446 or Psychrobacter_glaciei_A18_bc62__testmultiplegenomes.RAST.CDS.116 | -
rxn09234_c0: ribonucleoside-diphosphate reductase (UDP) (glutaredoxin) | UDP + glutaredoxin (reduced) <=> H2O + dUDP + glutaredoxin (oxidized) | cytosol_0 | - | Psychrobacter_glaciei_A18_bc62__testmultiplegenomes.RAST.CDS.1792 | -
rxn09069_c0: phosphoadenylyl-sulfate reductase (glutaredoxin) | 3-phosphoadenylylsulfate + glutaredoxin (reduced) <=> Adenosine 3-5-bisphosphate + H+ + Sulfite + glutaredoxin (oxidized) | cytosol_0 | 1.8.4.8 | Psychrobacter_glaciei_A18_bc62__testmultiplegenomes.RAST.CDS.1792 | -
rxn09232_c0: ribonucleoside-diphosphate reductase (GDP) (glutaredoxin) | GDP + glutaredoxin (reduced) <=> H2O + dGDP + glutaredoxin (oxidized) | cytosol_0 | - | Psychrobacter_glaciei_A18_bc62__testmultiplegenomes.RAST.CDS.1792 | -
rxn03991_c0: nitric oxide, NADPH2:oxygen oxidoreductase | NADPH + 2 O2 + 2 NO => NADP + H+ + 2 Nitrate | cytosol_0 | 1.14.12.17 | Psychrobacter_glaciei_A18_bc62__testmultiplegenomes.RAST.CDS.1601 | -
rxn05441_c0: 9-methyl-trans-dec-2-enoyl-ACP:NAD+ oxidoreductase (A-specific) | NADH + H+ + 9-methyl-trans-dec-2-enoyl-ACP => NAD + 9-methyl-decanoyl-ACP | cytosol_0 | 1.3.1.0 | Psychrobacter_glaciei_A18_bc62__testmultiplegenomes.RAST.CDS.1022 | -
rxn05445_c0: 4-methyl-trans-pent-2-enoyl-ACP:NAD+ oxidoreductase (A-specific) | NADH + H+ + 4-methyl-trans-pent-2-enoyl-ACP => NAD + 4-methyl-pentanoyl-ACP | cytosol_0 | 1.3.1.0 | Psychrobacter_glaciei_A18_bc62__testmultiplegenomes.RAST.CDS.1022 | -
rxn05449_c0: 12-methyl-trans-tridec-2-enoyl-ACP:NAD+ oxidoreductase (A-specific) | NADH + H+ + 12-methyl-trans-tridec-2-enoyl-ACP => NAD + 12-methyl-tridecanoyl-ACP | cytosol_0 | 1.3.1.0 | Psychrobacter_glaciei_A18_bc62__testmultiplegenomes.RAST.CDS.1022 | -
rxn05252_c0: FACOAL170(ISO) | ATP + CoA + fa11 => PPi + AMP + fa11coa | cytosol_0 | 6.2.1.3 | Psychrobacter_glaciei_A18_bc62__testmultiplegenomes.RAST.CDS.1345 or Psychrobacter_glaciei_A18_bc62__testmultiplegenomes.RAST.CDS.2499 or Psychrobacter_glaciei_A18_bc62__testmultiplegenomes.RAST.CDS.2446 or Psychrobacter_glaciei_A18_bc62__testmultiplegenomes.RAST.CDS.116 or Psychrobacter_glaciei_A18_bc62__testmultiplegenomes.RAST.CDS.1346 or Psychrobacter_glaciei_A18_bc62__testmultiplegenomes.RAST.CDS.115 or Psychrobacter_glaciei_A18_bc62__testmultiplegenomes.RAST.CDS.753 or Psychrobacter_glaciei_A18_bc62__testmultiplegenomes.RAST.CDS.752 | -
rxn05361_c0: 4-methyl-3-hydroxy-hexanoyl-ACP hydro-lyase | 4-methyl-3-hydroxy-hexanoyl-ACP <=> H2O + 4-methyl-trans-hex-2-enoyl-ACP | cytosol_0 | 4.2.1.0 | Psychrobacter_glaciei_A18_bc62__testmultiplegenomes.RAST.CDS.524 | -
rxn05433_c0: 4-methyl-trans-hex-2-enoyl-ACP:NAD+ oxidoreductase (A-specific) | NADH + H+ + 4-methyl-trans-hex-2-enoyl-ACP => NAD + 4-methyl-hexanoyl-ACP | cytosol_0 | 1.3.1.0 | Psychrobacter_glaciei_A18_bc62__testmultiplegenomes.RAST.CDS.1022 | -
rxn05249_c0: FACOAL150(ISO) | ATP + CoA + fa3 => PPi + AMP + fa3coa | cytosol_0 | 6.2.1.3 | Psychrobacter_glaciei_A18_bc62__testmultiplegenomes.RAST.CDS.753 or Psychrobacter_glaciei_A18_bc62__testmultiplegenomes.RAST.CDS.752 or Psychrobacter_glaciei_A18_bc62__testmultiplegenomes.RAST.CDS.1345 or Psychrobacter_glaciei_A18_bc62__testmultiplegenomes.RAST.CDS.2499 or Psychrobacter_glaciei_A18_bc62__testmultiplegenomes.RAST.CDS.2446 or Psychrobacter_glaciei_A18_bc62__testmultiplegenomes.RAST.CDS.116 or Psychrobacter_glaciei_A18_bc62__testmultiplegenomes.RAST.CDS.115 or Psychrobacter_glaciei_A18_bc62__testmultiplegenomes.RAST.CDS.1346 | -
rxn08819_c0: Lysophospholipase L2 (2-acylglycerophosphotidate, n-C14:1) | H2O + 2-tetradec-7-enoyl-sn-glycerol 3-phosphate => 2 H+ + Glycerol-3-phosphate + tetradecenoate | cytosol_0 | 3.1.1.5 | Psychrobacter_glaciei_A18_bc62__testmultiplegenomes.RAST.CDS.1682 or Psychrobacter_glaciei_A18_bc62__testmultiplegenomes.RAST.CDS.503 | -
rxn08898_c0: murein D,D-endopeptidase (murein4px4px4p) (periplasm) | H2O + three disacharide linked murein units (tetrapeptide crosslinked tetrapeptide (A2pm->D-ala) & tetrapeptide corsslinked tetrapeptide (A2pm->D-ala)) (middle of chain) <=> three disacharide linked murein units (tetrapeptide crosslinked tetrapeptide (A2pm->D-ala), one uncrosslinked tetrapaptide) (middle of chain) | cytosol_0 | - | Psychrobacter_glaciei_A18_bc62__testmultiplegenomes.RAST.CDS.2151 or Psychrobacter_glaciei_A18_bc62__testmultiplegenomes.RAST.CDS.1852 | -
rxn08294_c0: diacylglycerol kinase (n-C12:0) | ATP + 1,2-Diacyl-sn-glycerol didodecanoyl => ADP + 1,2-didodecanoyl-sn-glycerol 3-phosphate | cytosol_0 | 2.7.1.107 | Psychrobacter_glaciei_A18_bc62__testmultiplegenomes.RAST.CDS.1736 | -
rxn08306_c0: CDP-diacylglycerol synthetase (n-C12:0) | CTP + 1,2-didodecanoyl-sn-glycerol 3-phosphate => PPi + H+ + CDP-1,2-didodecanoylglycerol | cytosol_0 | 2.7.7.41 | Psychrobacter_glaciei_A18_bc62__testmultiplegenomes.RAST.CDS.1898 or Psychrobacter_glaciei_A18_bc62__testmultiplegenomes.RAST.CDS.519 | -
rxn08667_c0: Gp4G hydrolase | H2O + GppppG <=> 2 GDP | cytosol_0 | - | Psychrobacter_glaciei_A18_bc62__testmultiplegenomes.RAST.CDS.988 | -
rxn05447_c0: 8-methyl-trans-non-2-enoyl-ACP:NAD+ oxidoreductase (A-specific) | NADH + H+ + 8-methyl-trans-non-2-enoyl-ACP => NAD + 8-methyl-nonanoyl-ACP | cytosol_0 | 1.3.1.0 | Psychrobacter_glaciei_A18_bc62__testmultiplegenomes.RAST.CDS.1022 | -
rxn03409_c0: Undecaprenyl-diphospho-N-acetylmuramoyl-(N-acetylglucosamine)- | ATP + NH3 + Undecaprenyl-diphospho-N-acetylmuramoyl--N-acetylglucosamine-L-ala-D-glu-meso-2-6-diaminopimeloyl-D-ala-D-ala => ADP + Phosphate + H+ + Undecaprenyl-diphospho-N-acetylmuramoyl-(N-acetylglucosamine)-L-alanyl-D-glutaminyl-meso-2,6-diaminopimeloyl-D-alanyl-D-alanine | cytosol_0 | 6.3.1.2 | Psychrobacter_glaciei_A18_bc62__testmultiplegenomes.RAST.CDS.1005 or Psychrobacter_glaciei_A18_bc62__testmultiplegenomes.RAST.CDS.1004 | -
rxn04133_c0: rxn04133 | H2O + 5-Hydroxyisourate => CO2 + H+ + Allantoin | cytosol_0 | - | unknown gene | -
rxn07977_c0: 3-hydroxyacyl-[acyl-carrier-protein] dehydratase (n-C14:1) | (R)-3-hydroxy-cis-myristol-7-eoyl-[acyl-carrier protein] <=> H2O + trans-3-cis-7-myristoleoyl-[acyl-carrier protein] | cytosol_0 | 4.2.1.61 | Psychrobacter_glaciei_A18_bc62__testmultiplegenomes.RAST.CDS.524 | -
rxn00231_c0: Acetamide amidohydrolase | H2O + Acetamide => NH3 + Acetate | cytosol_0 | 3.5.1.4 | Psychrobacter_glaciei_A18_bc62__testmultiplegenomes.RAST.CDS.1504 | -
rxn00950_c0: Cystathionine L-homocysteine-lyase (deaminating) | H2O + Cystathionine => NH3 + Pyruvate + Homocysteine | cytosol_0 | 4.4.1.8 | Psychrobacter_glaciei_A18_bc62__testmultiplegenomes.RAST.CDS.2719 | -
rxn08131_c0: 4-amino-2-methyl-5-phosphomethylpyrimidine synthetase | H2O + NAD + AIR <=> NADH + 2 Formate + 4 H+ + 4-Amino-5-phosphomethyl-2-methylpyrimidine | cytosol_0 | - | Psychrobacter_glaciei_A18_bc62__testmultiplegenomes.RAST.CDS.2607 | -
rxn10255_c0: isotetradecanoyl-Diacylglycerol kinase | ATP + 1,2-Diisotetradecanoyl-sn-glycerol <=> ADP + 1,2-diisotetradecanoyl-sn-glycerol 3-phosphate | cytosol_0 | 2.7.1.107 | Psychrobacter_glaciei_A18_bc62__testmultiplegenomes.RAST.CDS.1736 | -
rxn10222_c0: isotetradecanoyl-phosphatidate cytidylyltransferase | CTP + 1,2-diisotetradecanoyl-sn-glycerol 3-phosphate => PPi + H+ + CDP-1,2-diisotetradecanoylglycerol | cytosol_0 | 2.7.7.41 | Psychrobacter_glaciei_A18_bc62__testmultiplegenomes.RAST.CDS.1898 or Psychrobacter_glaciei_A18_bc62__testmultiplegenomes.RAST.CDS.519 | -
rxn00104_c0: polyphosphate kinase | ATP + PPi + H+ <=> ADP + Triphosphate | cytosol_0 | 2.7.4.1 | Psychrobacter_glaciei_A18_bc62__testmultiplegenomes.RAST.CDS.423 | -
rxn10052_c0: adenylate kinase (Inorganic triphosphate) | AMP + Triphosphate <=> ADP + PPi | cytosol_0 | - | Psychrobacter_glaciei_A18_bc62__testmultiplegenomes.RAST.CDS.1794 | -
rxn42230_c0 | 2 ATP + Reduced-Flavoproteins + 2 Cbi(II) <=> 3 H+ + 2 Triphosphate + 2 Adenosyl cobinamide + Oxidized-Flavoproteins | cytosol_0 | 2.5.1.17 | Psychrobacter_glaciei_A18_bc62__testmultiplegenomes.RAST.CDS.1476 or Psychrobacter_glaciei_A18_bc62__testmultiplegenomes.RAST.CDS.1612 | -
rxn09014_c0: Nucleoside triphosphate pyrophosphorylase (dttp) | H2O + TTP => PPi + 2 H+ + dTMP | cytosol_0 | 3.6.1.- | Psychrobacter_glaciei_A18_bc62__testmultiplegenomes.RAST.CDS.2560 | -
rxn08295_c0: diacylglycerol kinase (n-C14:0) | ATP + 1,2-Diacyl-sn-glycerol ditetradecanoyl => ADP + 1,2-ditetradecanoyl-sn-glycerol 3-phosphate | cytosol_0 | 2.7.1.107 | Psychrobacter_glaciei_A18_bc62__testmultiplegenomes.RAST.CDS.1736 | -
rxn03194_c0: (S)-2-Aceto-2-hydroxybutanoate pyruvate-lyase (carboxylating) | 2-Oxobutyrate + 2-Hydroxyethyl-ThPP <=> TPP + 2-Aceto-2-hydroxybutanoate | cytosol_0 | 2.2.1.6 | (Psychrobacter_glaciei_A18_bc62__testmultiplegenomes.RAST.CDS.1999 or Psychrobacter_glaciei_A18_bc62__testmultiplegenomes.RAST.CDS.2000) and Psychrobacter_glaciei_A18_bc62__testmultiplegenomes.RAST.CDS.1998 | -
rxn11663_c0: 4-(phosphonooxy)threonine:NAD oxidoreductase | NAD + 4-(Phosphonooxy)-threonine => NADH + CO2 + 3-Amino-2-oxopropyl phosphate | cytosol_0 | 1.1.1.262 | Psychrobacter_glaciei_A18_bc62__testmultiplegenomes.RAST.CDS.984 | -
rxn08298_c0: diacylglycerol kinase (n-C16:1) | ATP + 1,2-Diacyl-sn-glycerol dihexadec-9-enoyl => ADP + 1,2-dihexadec-9-enoyl-sn-glycerol 3-phosphate | cytosol_0 | 2.7.1.107 | Psychrobacter_glaciei_A18_bc62__testmultiplegenomes.RAST.CDS.1736 | -
rxn08310_c0: CDP-diacylglycerol synthetase (n-C16:1) | CTP + 1,2-dihexadec-9-enoyl-sn-glycerol 3-phosphate => PPi + H+ + CDP-1,2-dihexadec-9-enoylglycerol | cytosol_0 | 2.7.7.41 | Psychrobacter_glaciei_A18_bc62__testmultiplegenomes.RAST.CDS.1898 or Psychrobacter_glaciei_A18_bc62__testmultiplegenomes.RAST.CDS.519 | -
rxn23589_c0: RXN-13329 | NH3 + Glyoxalate => H2O + Iminoglycine | cytosol_0 | - | unknown gene | -
rxn08502_e0: enterobactin Fe(III) binding (spontaneous) | Enterobactin + fe3 => Fe-enterochlin | extracellular_0 | - | unknown gene | -
rxn10626_c0: 2-succinyl-6-hydroxy-2,4-cyclohexadiene-1-carboxylate synthase | Isochorismate + 4-Oxobutanoate => Pyruvate + SHCHC | cytosol_0 | - | unknown gene | -
rxn08708_c0: LPS heptose kinase I (LPS core synthesis) | heptosyl-heptosyl-kdo2-lipidA + ATP => ADP + 4 H+ + phospho-heptosyl-heptosyl-kdo2-lipidA | cytosol_0 | - | unknown gene | -
rxn08712_c0: heptosyltransferase III (LPS core synthesis) | phospho-heptosyl-heptosyl-kdo2-lipidA + ADP-L-glycero-D-manno-heptose => ADP + heptosyl-phospho-heptosyl-heptosyl-kdo2-lipidA | cytosol_0 | - | unknown gene | -
rxn08709_c0: LPS heptose kinase II (LPS core synthesis) | heptosyl-phospho-heptosyl-heptosyl-kdo2-lipidA + ATP => phospho-heptosyl-phospho-heptosyl-heptosyl-kdo2-lipidA + ADP + H+ | cytosol_0 | - | unknown gene | -
rxn08954_c0: 3-deoxy-D-manno-octulosonic acid transferase III (LPS core biosynthesis) | CMP-KDO + phospho-heptosyl-phospho-heptosyl-heptosyl-kdo2-lipidA <=> CMP + H+ + kdo-phospho-heptosyl-phospho-heptosyl-heptosyl-kdo2-lipidA | cytosol_0 | - | Psychrobacter_glaciei_A18_bc62__testmultiplegenomes.RAST.CDS.1356 | -
rxn09225_c0: rhamnosyltransferase I (LPS core biosynthesis) | kdo-phospho-heptosyl-phospho-heptosyl-heptosyl-kdo2-lipidA + 4 H+ + dTDP-rhamnose => inner core oligosaccharide lipid A + dTDP | cytosol_0 | - | unknown gene | -
rxn08618_c0: glucosyltransferase I (LPS core synthesis) | inner core oligosaccharide lipid A + UDP-glucose => UDP + 4 H+ + glucosyl-inner core oligosaccharide lipid A | cytosol_0 | - | unknown gene | -
rxn08583_c0: galactosyltransferase I (LPS core synthesis) | UDP-glucose + glucosyl-inner core oligosaccharide lipid A => galactosyl-glucosyl-inner core oligosaccharide lipid A + UDP | cytosol_0 | - | unknown gene | -
rxn08619_c0: glucosyltransferase II (LPS core synthesis) | galactosyl-glucosyl-inner core oligosaccharide lipid A + UDP-glucose => glucosyl-galactosyl-glucosyl-inner core oligosaccharide lipid A + UDP | cytosol_0 | - | unknown gene | -
rxn08620_c0: glucosyltransferase III (LPS core synthesis) | UDP-glucose + glucosyl-galactosyl-glucosyl-inner core oligosaccharide lipid A => UDP + glucosyl-glucosyl-galactosyl-glucosyl-inner core oligosaccharide lipid A | cytosol_0 | - | unknown gene | -
rxn08713_c0: heptosyltransferase IV (LPS core synthesis) | glucosyl-glucosyl-galactosyl-glucosyl-inner core oligosaccharide lipid A + ADP-L-glycero-D-manno-heptose => ADP + core oligosaccharide lipid A | cytosol_0 | - | unknown gene | -
rxn02898_c0: O-Succinylbenzoyl-CoA 1,4-dihydroxy-2-naphthoate-lyase | Succinylbenzoyl-CoA => 1-4-Dihydroxy-2-naphthoate + CoA | cytosol_0 | 4.1.3.36 | unknown gene | -
rxn06991_c0: (E)-4-hydroxy-3-methylbut-2-en-1-yl-diphosphate:protein-disulfide | 2-C-methyl-D-erythritol2-4-cyclodiphosphate + Protein dithiol => 1-Hydroxy-2-methyl-2-butenyl 4-diphosphate + Protein disulfide + H2O | cytosol_0 | 1.17.4.3 | unknown gene | -
rxn12008_c0: rxn12008 | all-trans-Heptaprenyl diphosphate + Isopentenyldiphosphate => Farnesylfarnesylgeraniol + H+ + PPi | cytosol_0 | 2.5.1.- | unknown gene | -
rxn06672_c0: biotin-carboxyl-carrier-protein:carbon-dioxide ligase (ADP-forming) | ATP + H2CO3 + Holo-[carboxylase] => ADP + Phosphate + H+ + Carboxybiotin-carboxyl-carrier protein | cytosol_0 | 6.3.4.14 | (Psychrobacter_glaciei_A18_bc62__testmultiplegenomes.RAST.CDS.1236 or Psychrobacter_glaciei_A18_bc62__testmultiplegenomes.RAST.CDS.1380) and (Psychrobacter_glaciei_A18_bc62__testmultiplegenomes.RAST.CDS.1230 or Psychrobacter_glaciei_A18_bc62__testmultiplegenomes.RAST.CDS.1379 or Psychrobacter_glaciei_A18_bc62__testmultiplegenomes.RAST.CDS.1237) | -
rxn06673_c0: Acetyl-CoA:carbon-dioxide ligase (ADP-forming) | Acetyl-CoA + Carboxybiotin-carboxyl-carrier protein => Malonyl-CoA + Holo-[carboxylase] | cytosol_0 | 6.4.1.2 | Psychrobacter_glaciei_A18_bc62__testmultiplegenomes.RAST.CDS.2496 and Psychrobacter_glaciei_A18_bc62__testmultiplegenomes.RAST.CDS.2072 | -
rxn05256_c0: AMP sulfite thioredoxin disulfide oxidoreductaseadenosine 5 phosphosulfate forming | APS + trdrd => AMP + H+ + Sulfite + trdox | cytosol_0 | 1.8.4.10 | Psychrobacter_glaciei_A18_bc62__testmultiplegenomes.RAST.CDS.1061 | -
rxn07438_c0: peptide-methionine:thioredoxin-disulfide S-oxidoreductase | H2O + trdox + Peptide-L-methionine <=> trdrd + Peptide-L-methionine (R)-S-oxide | cytosol_0 | 1.8.4.12 | Psychrobacter_glaciei_A18_bc62__testmultiplegenomes.RAST.CDS.1019 or Psychrobacter_glaciei_A18_bc62__testmultiplegenomes.RAST.CDS.1754 | -
rxn09296_c0: hydrogen peroxide reductase (thioredoxin) | H2O2 + trdrd => 2 H2O + trdox | cytosol_0 | 1.11.1.- | Psychrobacter_glaciei_A18_bc62__testmultiplegenomes.RAST.CDS.1642 | -